EMBL GEMs Nocardia niwae NBRC 108934 DSM 45340: 4 hydroxyphenylacetate catabolism
Organism: Nocardia niwae NBRC 108934 DSM 45340
4 reactions and 4 genes.
The model file names no subsystems; reactions are grouped by the subsystem or pathway that their identifiers have in BiGG, VMH, KEGG or MetaCyc, so a group may be only a fragment of its pathway.

- H+ + NADH + O2 + 4-Hydroxyphenylacetate → H2O + NAD+ + 3-4-Dihydroxyphenylacetate in the cytosol. 4 hydroxyphenylacetate 3 monooxygenase nadh (EC 1.14.14.9), encoded by WP_063018571.1.
- O2 + 3-4-Dihydroxyphenylacetate → H+ + 2-Hydroxy-5-carboxymethylmuconate-Semialdehyde in the cytosol. 3 4 dihydroxyphenylacetate 2 3 dioxygenase (EC 1.13.11.15), no gene assigned.
- H2O + NAD+ + 2-Hydroxy-5-carboxymethylmuconate-Semialdehyde → 2 H+ + NADH + 5-Carboxymethyl-2-hydroxymuconate in the cytosol. 4 carboxy 2 hydroxymuconate 6 semialdehyde dehydrogenase (EC 1.2.1.60), encoded by WP_063017482.1.
- H+ + 5-Carboxy-2-oxohept-3-enedioate → CO2 + 2-Hydroxyhepta-2-4-dienedioate in the cytosol. 5 carboxy 2 oxohept 3 enedioate decarboxylation, encoded by WP_063019735.1 or WP_063021848.1.

Genes: WP_063017482.1, WP_063018571.1, WP_063019735.1, WP_063021848.1